Pathway: ABC transporters - Pseudomonas gorinensis
KEGG pathway psk02010
Organism: Pseudomonas gorinensis (Prokaryotes > Bacteria > other Gammaproteobacteria > Pseudomonas)
The steps and any description are KEGG's general ones. This genome's genes are matched to them by orthology.
Class: Environmental Information Processing > Membrane transport

The ATP-binding cassette (ABC) transporters form one of the largest known protein families, and are widespread in bacteria, archaea, and eukaryotes. They couple ATP hydrolysis to active transport of a wide variety of substrates such as ions, sugars, lipids, sterols, peptides, proteins, and drugs. The structure of a prokaryotic ABC transporter usually consists of three components; typically two integral membrane proteins each having six transmembrane segments, two peripheral proteins that bind and hydrolyze ATP, and a periplasmic (or lipoprotein) substrate-binding protein. Many of the genes for the three components form operons as in fact observed in many bacterial and archaeal genomes. On the other hand, in a typical eukaryotic ABC transporter, the membrane spanning protein and the ATP-binding protein are fused, forming a multi-domain protein with the membrane-spanning domain (MSD) and the nucleotide-binding domain (NBD).

Interactions and regulation (reference wiring, genes placed by orthology):
- Key: -> activation, -| inhibition, => induced expression, =| repressed expression, --- binding, -+- dissociation, ..> indirect effect, -/- lost interaction, ... state change.
- Sulfate/Thiosulfate is linked to the complex of U771_01260 [cysA] + cysW + U771_01250 [cysU] + U771_09930 [cysP] (relation type not given)
- Orthophosphate is linked to the complex of pstB/U771_11980 [pstB] + U771_11975 [pstA]/U771_31245 [pstA] + U771_11970 [pstC]/U771_31250 [pstC] + U771_11965 [pstS]/U771_20465 [pstS]/U771_31255 [pstS] (relation type not given)
- L-Lysine/L-Arginine/L-Ornithine is linked to the complex of U771_05980 [argT] + U771_07710 [hisQ]/U771_21055 [hisQ] + U771_07705 [hisM]/U771_21060 [hisM] + U771_07695 [hisP]/U771_21065 [hisP] (relation type not given)
- Orthophosphoric monoester is linked to the complex of U771_31780 [phnC] + U771_31790 [phnE] + U771_31785 [phnD] (relation type not given)
- L-Histidine is linked to the complex of U771_07695 [hisP]/U771_21065 [hisP] + U771_07710 [hisQ]/U771_21055 [hisQ] + U771_07705 [hisM]/U771_21060 [hisM] + U771_07715 [hisJ]/U771_21050 [hisJ] (relation type not given)
- Lipopolysaccharide is linked to the complex of U771_16722 [wzt] + U771_16720 [wzm] (relation type not given)
- Taurine is linked to the complex of tauB + U771_01525 [tauC] + tauA (relation type not given)
- Alkanesulfonate is linked to the complex of ssuB group (ssuB, U771_01295 [ssuB], U771_14805 [ssuB], U771_00870 [ssuB]) + ssuC/U771_14810 [ssuC]/U771_00875 [ssuC] + U771_01305 [ssuA] group (U771_01305 [ssuA], U771_30285 [ssuA], U771_14815 [ssuA], U771_19540 [ssuA], U771_13175 [ssuA], U771_19625 [ssuA], U771_00865 [ssuA]) (relation type not given)
- L-Glutamate/L-Aspartate is linked to the complex of artP + U771_06860 [gltJ] + U771_06855 [gltK] + U771_06865 [gltI] (relation type not given)
- Fe3+ is linked to the complex of U771_12375 [afuC]/U771_30065 [afuC]/U771_06895 [afuC] + U771_03060 [afuB] group (U771_03060 [afuB], U771_30370 [afuB], U771_30060 [afuB], U771_12380 [afuB]) + U771_03065 [afuA] group (U771_03065 [afuA], U771_30375 [afuA], U771_30055 [afuA], U771_12385 [afuA]) (relation type not given)
- Molybdate is linked to the complex of U771_17390 [modC] + U771_17385 [modB] + U771_17380 [modA]/U771_08565 [modA] (relation type not given)
- L-Cystine is linked to the complex of U771_01480 [tcyC] + U771_01485 [tcyB] + U771_01490 [tcyA]/U771_30165 [tcyA] (relation type not given)
- L-Amino acid is linked to the complex of artP + U771_06180 [aapM] + U771_06175 [aapQ] + U771_06170 [aapJ] (relation type not given)
- Lipoprotein is linked to the complex of U771_09000 [lolD] + U771_08995 [lolC_E_F]/U771_09005 [lolC_E_F] (relation type not given)
- Putrescine is linked to the complex of U771_30220 [potI] + potG + U771_30235 [potF] group (U771_30235 [potF], U771_30240 [potF], U771_11695 [potF], U771_11715 [potF], U771_10300 [potF], U771_19345 [potF], U771_31330 [potF], U771_17045 [potF]) + U771_30225 [potH] (relation type not given)
- L-Arginine/L-Ornithine is linked to the complex of U771_24750 [aotP] + U771_24765 [aotQ] + U771_24760 [aotM] + U771_12265 [aotJ]/U771_24770 [aotJ] (relation type not given)
- Lipopolysaccharide is linked to the complex of U771_05625 [lptB] + U771_06440 [lptG] + U771_06435 [lptF] (relation type not given)
- Heme is linked to the complex of U771_09855 [ccmA] + U771_09860 [ccmB] + U771_09865 [ccmC] (relation type not given)
- Maltose/Maltodextrin is linked to U771_14535 [malK]/U771_25165 [msmX] (relation type not given)
- Betaine/Choline/L-Proline is linked to the complex of U771_02165 [proV]/U771_29415 [proV] + U771_02160 [proW]/U771_29410 [proW] + U771_00345 [proX] group (U771_00345 [proX], U771_10035 [proX], U771_19225 [proX], U771_02155 [proX], U771_29365 [proX], U771_29405 [proX]) (relation type not given)
- Betaine/Choline/L-Proline is linked to the complex of U771_05250 [opuA] + U771_05255 [opuBD]/U771_05265 [opuBD] + U771_05260 [opuC] (relation type not given)
- Galactose oligosaccharide/Cyclomaltodextrin/Maltodextrin is linked to U771_14535 [malK]/U771_25165 [msmX] (relation type not given)
- L-Lysine/L-Arginine/L-Ornithine is linked to the complex of U771_01805 [putative lysine/arginine/ornithine/histidine/octopine transport system permease protein] + U771_01815 [putative lysine/arginine/ornithine/histidine/octopine transport system ATP-binding protein] + U771_01800 [putative lysine/arginine/ornithine/histidine/octopine transport system permease protein] + U771_01810 [putative lysine/arginine/ornithine/histidine/octopine transport system substrate-binding protein] (relation type not given)
- L-Valine/L-Leucine/L-Isoleucine is linked to the complex of U771_21145 [livF] group (U771_21145 [livF], U771_03215 [livF], U771_07870 [livF], U771_03970 [livF], U771_20290 [livF], U771_16020 [livF]) + livG group (livG, U771_21140 [livG], U771_16025 [livG], U771_03950 [livG], U771_20310 [livG]) + livM group (livM, U771_21135 [livM], U771_03205 [livM], U771_03960 [livM], U771_20300 [livM], U771_16030 [livM]) + U771_21130 [livH] group (U771_21130 [livH], U771_03200 [livH], U771_03955 [livH], U771_07885 [livH], U771_20305 [livH]) + U771_03195 [livK] group (U771_03195 [livK], U771_21125 [livK], U771_15500 [livK], U771_03965 [livK], U771_07890 [livK], U771_20295 [livK]) (relation type not given)
- Melibiose/Raffinose/Isomaltotriose is linked to U771_25165 [msmX] (relation type not given)
- Mannitol/D-Sorbitol is linked to the complex of U771_14535 [malK]/U771_25165 [msmX] + U771_14540 [smoG] + U771_14545 [smoF] + U771_14550 [smoE]/U771_12990 [smoE] (relation type not given)
- D-Methionine is linked to the complex of U771_00570 [metN]/U771_01450 [metN] + U771_00565 [metI]/U771_01445 [metI] + U771_00560 [metQ]/U771_01390 [metQ]/U771_01455 [metQ] (relation type not given)
- Urea is linked to the complex of U771_03355 [urtE]/U771_13100 [urtE] + U771_03360 [urtD]/U771_13095 [urtD] + U771_03365 [urtC]/U771_13090 [urtC] + U771_13085 [urtB]/U771_03370 [urtB] + U771_13080 [urtA]/U771_03375 [urtA] (relation type not given)
- Sucrose/Maltose/alpha,alpha-Trehalose is linked to U771_25165 [msmX] (relation type not given)
- Dipeptide/Heme/5-Aminolevulinate is linked to the complex of dppF + dppD + U771_05290 [dppC] + U771_05295 [dppB] + U771_05300 [dppA] group (U771_05300 [dppA], U771_05310 [dppA], U771_05315 [dppA], U771_05320 [dppA], U771_30900 [dppA]) (relation type not given)
- alpha,alpha-Trehalose/Maltose is linked to U771_14535 [malK] (relation type not given)
- Cellobiose is linked to U771_25165 [msmX] (relation type not given)
- alpha-1,5-L-Arabinobiose/alpha-1,5-L-Arabinotriose/alpha-1,5-L-Arabinotetraose is linked to U771_25165 [msmX] (relation type not given)
- Chitobiose is linked to U771_25165 [msmX] (relation type not given)
- Phospholipid is linked to the complex of U771_00700 [mlaF]/U771_05650 [mlaF] + U771_00705 [mlaE]/U771_05655 [mlaE] + U771_05665 [mlaC] + U771_00695 [mlaD]/U771_05660 [mlaD] + U771_05670 [mlaB] (relation type not given)
- Vitamin B12 is linked to U771_28240 [btuF] (relation type not given)
- D-Glucose/D-Mannose is linked to the complex of U771_25165 [msmX] + U771_25170 [gtsC] + U771_25175 [gtsB] + U771_25180 [gtsA] (relation type not given)
- Zinc cation is linked to the complex of znuC/U771_10615 [znuC] + znuB/U771_10610 [znuB] + U771_00600 [znuA]/U771_10620 [znuA]/U771_31820 [znuA] (relation type not given)
- L-Arabinose is linked to the complex of araG + araH + U771_24355 [araF]/U771_12555 [araF] (relation type not given)
- D-Xylose is linked to the complex of U771_12395 [xylG] + U771_12390 [xylH] + U771_12400 [xylF] (relation type not given)
- AI-2/D-Ribose/D-Xylose is linked to the complex of U771_21190 [rbsA] group (U771_21190 [rbsA], U771_16825 [rbsA], U771_21765 [rbsA], U771_17515 [rbsA], U771_19570 [rbsA]) + rbsC group (rbsC, U771_16820 [rbsC], U771_21185 [rbsC], U771_17510 [rbsC], U771_21760 [rbsC]) + U771_16815 [rbsB] group (U771_16815 [rbsB], U771_21195 [rbsB], U771_11620 [rbsB], U771_17535 [rbsB], U771_19565 [rbsB], U771_21770 [rbsB]) (relation type not given)
- Nickel is linked to U771_16475 [cbiK] (relation type not given)
- Xylitol is linked to the complex of U771_14140 [xltA] + U771_14135 [xltB] + U771_14130 [xltC] (relation type not given)
- myo-Inositol is linked to the complex of U771_19270 [inositol transport system ATP-binding protein] + U771_19265 [inositol transport system permease protein] + U771_19275 [inositol transport system substrate-binding protein]/U771_12595 [inositol transport system substrate-binding protein] (relation type not given)
- Glycerol is linked to the complex of U771_19665 [glpS] + U771_19650 [glpQ] + U771_19655 [glpP] + U771_19640 [glpV] + U771_19660 [glpT] (relation type not given)

Genes:
- U771_09930: sulfate ABC transporter substrate-binding protein [K02048]
- U771_01245: ABC transporter permease [K23163]
- U771_01250: sulfate/thiosulfate transporter subunit [K02046]
- cysW (U771_01255): sulfate/thiosulfate transporter permease subunit [K02047]
- U771_01260: sulfate ABC transporter ATP-binding protein [K02045; EC 7.3.2.3]
- tauA (U771_01535): taurine ABC transporter substrate-binding protein [K15551]
- U771_01525: taurine ABC transporter permease [K15552]
- tauB (U771_01530): taurine ABC transporter ATP-binding protein [K10831; EC 7.6.2.7]
- U771_01305: nitrate ABC transporter substrate-binding protein [K15553]
- U771_30285: ABC transporter substrate-binding protein [K15553]
- U771_14815: sulfonate ABC transporter substrate-binding protein [K15553]
- U771_19540: ABC transporter substrate-binding protein [K15553]
- U771_13175: ABC transporter substrate-binding protein [K15553]
- U771_19625: sulfonate ABC transporter substrate-binding protein [K15553]
- U771_00865: nitrate ABC transporter substrate-binding protein [K15553]
- ssuC (U771_30275): sulfonate ABC transporter [K15554]
- U771_14810: ABC transporter permease [K15554]
- U771_00875: ABC transporter permease [K15554]
- U771_01295: sulfonate ABC transporter ATP-binding protein [K15555; EC 7.6.2.14]
- ssuB (U771_30270): aliphatic sulfonate ABC transporter ATP-binding protein [K15555; EC 7.6.2.14]
- U771_14805: sulfonate ABC transporter ATP-binding protein [K15555; EC 7.6.2.14]
- U771_00870: sulfonate ABC transporter ATP-binding lipoprotein [K15555; EC 7.6.2.14]
- U771_17380: molybdate ABC transporter substrate-binding protein [K02020]
- U771_08565: ABC transporter substrate-binding protein [K02020]
- U771_17385: molybdenum ABC transporter permease [K02018]
- U771_17390: molybdenum ABC transporter ATP-binding protein [K02017; EC 7.3.2.5]
- U771_03065: sugar ABC transporter substrate-binding protein [K02012]
- U771_30375: iron ABC transporter substrate-binding protein [K02012]
- U771_30055: phosphonate ABC transporter substrate-binding protein [K02012]
- U771_12385: iron ABC transporter substrate-binding protein [K02012]
- U771_03060: iron ABC transporter permease [K02011]
- U771_30370: FeT family ferric iron ABC transporter permease [K02011]
- U771_30060: phosphonate ABC transporter permease [K02011]
- U771_12380: iron ABC transporter permease [K02011]
- U771_12375: amino acid ABC transporter substrate-binding protein [K02010; EC 7.2.2.7]
- U771_30065: sulfate ABC transporter ATP-binding protein [K02010; EC 7.2.2.7]
- U771_06895: iron ABC transporter ATP-binding protein [K02010; EC 7.2.2.7]
- U771_30235: ABC transporter substrate-binding protein [K11073]
- U771_30240: putrescine/spermidine ABC transporter substrate-binding protein [K11073]
- U771_11695: ABC transporter substrate-binding protein [K11073]
- U771_11715: putrescine/spermidine ABC transporter substrate-binding protein [K11073]
- U771_10300: ABC transporter substrate-binding protein [K11073]
- U771_19345: ABC transporter substrate-binding protein [K11073]
- U771_31330: ABC transporter substrate-binding protein [K11073]
- U771_17045: ABC transporter substrate-binding protein [K11073]
- U771_30220: putrescine/spermidine ABC transporter permease [K11074]
- U771_30225: putrescine/spermidine ABC transporter permease [K11075]
- potG (U771_30230): putrescine/spermidine ABC transporter ATP-binding protein [K11076; EC 7.6.2.16]
- U771_00345: glycine/betaine ABC transporter substrate-binding protein [K02002]
- U771_10035: glycine/betaine ABC transporter substrate-binding protein [K02002]
- U771_19225: histidine ABC transporter substrate-binding protein [K02002]
- U771_02155: histidine ABC transporter substrate-binding protein [K02002]
- U771_29365: glycine/betaine ABC transporter substrate-binding protein [K02002]
- U771_29405: glycine/betaine ABC transporter substrate-binding protein [K02002]
- U771_02160: ABC transporter permease [K02001]
- U771_29410: ABC transporter permease [K02001]
- U771_02165: ABC transporter ATP-binding protein [K02000; EC 7.6.2.9]
- U771_29415: ABC transporter ATP-binding protein [K02000; EC 7.6.2.9]
- U771_05260: glycine/betaine ABC transporter substrate-binding protein [K05845]
- U771_05255: choline ABC transporter permease [K05846]
- U771_05265: glycine/betaine ABC transporter permease [K05846]
- U771_05250: glycine/betaine ABC transporter ATP-binding protein [K05847; EC 7.6.2.9]
- U771_14535: sugar ABC transporter ATP-binding protein [K10111; EC 7.5.2.-]
- U771_25165: sugar ABC transporter ATPase [K10112; EC 7.5.2.-]
- U771_14550: sugar ABC transporter substrate-binding protein [K10227]
- U771_12990: sugar ABC transporter substrate-binding protein [K10227]
- U771_14545: sugar ABC transporter permease [K10228]
- U771_14540: mannitol ABC transporter permease [K10229]
- U771_05665: toluene tolerance protein [K07323]
- U771_00695: ABC transporter permease [K02067]
- U771_05660: organic solvent ABC transporter substrate-binding protein [K02067]
- U771_00705: ABC transporter permease [K02066]
- U771_05655: ABC transporter permease [K02066]
- U771_05670: anti-sigma factor antagonist [K07122]
- U771_00700: iron ABC transporter ATP-binding protein [K02065]
- U771_05650: organic solvent ABC transporter ATP-binding protein [K02065]
- U771_25180: sugar ABC transporter substrate-binding protein [K17315]
- U771_25175: sugar ABC transporter permease [K17316]
- U771_25170: sugar ABC transporter permease [K17317]
- U771_16815: RbsB [K10439]
- U771_21195: LacI family transcriptional regulator [K10439]
- U771_11620: ABC transporter substrate-binding protein [K10439]
- U771_17535: sugar ABC transporter substrate-binding protein [K10439]
- U771_19565: sugar ABC transporter substrate-binding protein [K10439]
- U771_21770: LacI family transcriptional regulator [K10439]
- U771_16820: ribose ABC transporter permease [K10440]
- U771_21185: sugar ABC transporter permease [K10440]
- U771_17510: ribonucleotide-diphosphate reductase subunit alpha [K10440]
- U771_21760: ABC transporter permease [K10440]
- rbsC (U771_19560): ribose ABC transporter permease [K10440]
- U771_21190: ribonucleotide-diphosphate reductase subunit alpha [K10441; EC 7.5.2.7]
- U771_16825: sugar ABC transporter ATP-binding protein [K10441; EC 7.5.2.7]
- U771_21765: ribose ABC transporter ATPase [K10441; EC 7.5.2.7]
- U771_17515: ABC transporter [K10441; EC 7.5.2.7]
- U771_19570: sugar ABC transporter [K10441; EC 7.5.2.7]
- U771_21745: D-ribose pyranase [K06726; EC 5.4.99.62]
- U771_24355: arabinose ABC transporter substrate-binding protein [K10537]
- U771_12555: arabinose ABC transporter substrate-binding protein [K10537]
- araH (U771_24345): arabinose ABC transporter permease [K10538]
- araG (U771_24350): arabinose ABC transporter ATP-binding protein [K10539; EC 7.5.2.12]
- U771_12400: xylose ABC transporter substrate-binding protein [K10543]
- U771_12390: xylose ABC transporter permease [K10544]
- U771_12395: sugar ABC transporter [K10545; EC 7.5.2.10]
- U771_14130: sugar ABC transporter substrate-binding protein [K17205]
- U771_14135: sugar ABC transporter permease [K17206]
- U771_14140: enolase [K17207]
- U771_19275: rhizopine-binding protein [K17213]
- U771_12595: rhizopine-binding protein [K17213]
- U771_19265: RbsC [K17214]
- U771_19270: D-ribose transporter ATP binding protein [K17215]
- U771_19640: ABC transporter substrate-binding protein [K17321]
- U771_19655: ABC transporter permease [K17322]
- U771_19650: sugar ABC transporter permease [K17323]
- U771_19665: ABC transporter [K17324]
- U771_19660: ABC transporter ATP-binding protein [K17325]
- U771_11965: phosphate ABC transporter substrate-binding protein [K02040]
- U771_20465: membrane protein [K02040]
- U771_31255: phosphate-binding protein [K02040]
- U771_11970: phosphate ABC transporter permease [K02037]
- U771_31250: phosphate ABC transporter permease [K02037]
- U771_11975: phosphate ABC transporter permease [K02038]
- U771_31245: phosphate ABC transporter permease [K02038]
- U771_11980: phosphate ABC transporter ATP-binding protein [K02036; EC 7.3.2.1]
- pstB (U771_31240): phosphate ABC transporter ATP-binding protein [K02036; EC 7.3.2.1]
- U771_31785: phosphate ABC transporter substrate-binding protein [K02044]
- U771_31790: phosphate ABC transporter permease [K02042]
- U771_31780: phosphate ABC transporter ATP-binding protein [K02041; EC 7.3.2.2]
- U771_05980: amino acid ABC transporter substrate-binding protein [K10013]
- U771_07705: histidine/lysine/arginine/ornithine ABC transporter permease HisM [K10015]
- U771_21060: histidine/lysine/arginine/ornithine ABC transporter permease HisM [K10015]
- U771_07710: histidine/lysine/arginine/ornithine ABC transporter permease HisQ [K10016]
- U771_21055: histidine/lysine/arginine/ornithine ABC transporter permease HisQ [K10016]
- U771_07695: histidine ABC transporter ATP-binding protein [K10017; EC 7.4.2.1]
- U771_21065: ATP-binding protein [K10017; EC 7.4.2.1]
- U771_07715: ABC transporter substrate-binding protein [K10014]
- U771_21050: ABC transporter substrate-binding protein [K10014]
- U771_06865: ABC transporter [K10001]
- U771_06855: glutamate/aspartate transporter permease GltK [K10002]
- U771_06860: amino acid ABC transporter permease [K10003]
- artP (U771_06850): arginine ABC transporter ATP-binding protein [K10004; EC 7.4.2.1]
- U771_06170: amino acid ABC transporter substrate-binding protein [K09969]
- U771_06175: amino acid ABC transporter permease [K09970]
- U771_06180: amino acid ABC transporter permease [K09971]
- artP (U771_06185): arginine ABC transporter ATP-binding protein [K09972; EC 7.4.2.1]
- U771_01490: cystine transporter subunit [K02424]
- U771_30165: ABC transporter substrate-binding protein [K02424]
- U771_01485: amino acid ABC transporter permease [K10009]
- U771_01480: amino acid ABC transporter ATP-binding protein [K10010; EC 7.4.2.1]
- U771_12265: ABC transporter substrate-binding protein [K10022]
- U771_24770: ABC transporter substrate-binding protein [K10022]
- U771_24760: ABC transporter permease [K10023]
- U771_24765: histidine/lysine/arginine/ornithine ABC transporter permease HisQ [K10024]
- U771_24750: histidine ABC transporter ATP-binding protein [K10025; EC 7.4.2.1]
- U771_01810: amino acid ABC transporter [K23055]
- U771_01805: ABC transporter permease [K23056]
- U771_01800: ABC transporter permease [K23057]
- U771_01815: ATP-binding protein [K23058; EC 7.4.2.1]
- U771_03195: ABC transporter [K01999]
- U771_21125: branched-chain amino acid ABC transporter substrate-binding protein [K01999]
- U771_15500: branched-chain amino acid ABC transporter substrate-binding protein [K01999]
- U771_03965: ABC transporter permease [K01999]
- U771_07890: amino acid ABC transporter substrate-binding protein [K01999]
- U771_20295: ABC transporter permease [K01999]
- U771_21130: ABC transporter permease [K01997]
- U771_03200: branched-chain amino acid transporter permease subunit LivH [K01997]
- U771_03955: ABC transporter permease [K01997]
- U771_07885: branched-chain amino acid transporter permease subunit LivH [K01997]
- U771_20305: ABC transporter permease [K01997]
- U771_21135: ABC transporter permease [K01998]
- U771_03205: branched-chain amino acid ABC transporter permease [K01998]
- livM (U771_07880): leucine/isoleucine/valine transporter permease subunit [K01998]
- U771_03960: ABC transporter permease [K01998]
- U771_20300: ABC transporter permease [K01998]
- U771_16030: ABC transporter permease [K01998]
- U771_21140: ABC transporter [K01995]
- U771_16025: branched-chain amino acid ABC transporter substrate-binding protein [K01995]
- livG (U771_03210): amino acid ABC transporter ATP-binding protein [K01995]
- U771_03950: branched-chain amino acid ABC transporter ATP-binding protein [K01995]
- livG (U771_07875): amino acid ABC transporter ATP-binding protein [K01995]
- U771_20310: branched-chain amino acid ABC transporter ATP-binding protein [K01995]
- U771_21145: ABC transporter [K01996]
- U771_03215: amino acid ABC transporter ATPase [K01996]
- U771_07870: amino acid ABC transporter ATPase [K01996]
- U771_03970: branched-chain amino acid ABC transporter ATP-binding protein [K01996]
- U771_20290: branched-chain amino acid ABC transporter ATP-binding protein [K01996]
- U771_16020: ABC transporter [K01996]
- U771_00560: methionine ABC transporter substrate-binding protein [K02073]
- U771_01390: methionine ABC transporter substrate-binding protein [K02073]
- U771_01455: methionine ABC transporter substrate-binding protein [K02073]
- U771_00565: metal ABC transporter permease [K02072]
- U771_01445: metal ABC transporter permease [K02072]
- U771_00570: methionine ABC transporter ATP-binding protein [K02071]
- U771_01450: methionine ABC transporter ATP-binding protein [K02071]
- U771_13080: ABC transporter substrate-binding protein [K11959]
- U771_03375: branched-chain amino acid ABC transporter substrate-binding protein [K11959]
- U771_13085: urea ABC transporter permease [K11960]
- U771_03370: urea ABC transporter permease [K11960]
- U771_03365: amino acid ABC transporter permease [K11961]
- U771_13090: urea ABC transporter permease [K11961]
- U771_03360: urea ABC transporter ATP-binding protein [K11962]
- U771_13095: urea ABC transporter ATP-binding protein [K11962]
- U771_03355: urea ABC transporter ATP-binding protein [K11963]
- U771_13100: urea ABC transporter ATP-binding protein [K11963]
- U771_05300: peptide ABC transporter substrate-binding protein [K12368]
- U771_05310: ABC transporter [K12368]
- U771_05315: ABC transporter [K12368]
- U771_05320: ABC transporter [K12368]
- U771_30900: peptide ABC transporter substrate-binding protein [K12368]
- U771_05295: peptide ABC transporter permease [K12369]
- U771_05290: peptide ABC transporter [K12370]
- dppD (U771_05285): peptide ABC transporter ATP-binding protein [K12371]
- dppF (U771_05280): peptide ABC transporter ATP-binding protein [K12372]
- U771_14250: ABC transporter substrate-binding protein [K13893]
- U771_14290: hypothetical protein [K13893]
- U771_14295: hypothetical protein [K13893]
- U771_14245: microcin C ABC transporter permease YejB [K13894]
- U771_14285: microcin C ABC transporter permease YejB [K13894]
- U771_14240: ABC transporter permease [K13895]
- U771_14280: ABC transporter permease [K13895]
- U771_14235: microcin C ABC transporter ATP-binding protein YejF [K13896]
- U771_14275: microcin C ABC transporter ATP-binding protein YejF [K13896]
- U771_28240: iron-hydroxamate ABC transporter substrate-binding protein [K06858]
- U771_00600: ABC transporter substrate-binding protein [K09815]
- U771_10620: ABC transporter substrate-binding protein [K09815]
- U771_31820: ABC transporter substrate-binding protein [K09815]
- znuB (U771_00585): zinc transporter [K09816]
- U771_10610: zinc ABC transporter permease [K09816]
- znuC (U771_00590): zinc transporter [K09817; EC 7.2.2.20]
- U771_10615: manganese ABC transporter ATP-binding protein [K09817; EC 7.2.2.20]
- U771_16475: nickel transporter [K10094]
- U771_16720: sugar ABC transporter permease [K09690]
- U771_16722: hypothetical protein [K09691; EC 7.5.2.14]
- U771_08995: multidrug ABC transporter substrate-binding protein [K09808]
- U771_09005: multidrug ABC transporter substrate-binding protein [K09808]
- U771_09000: ABC transporter ATP-binding protein [K09810; EC 7.6.2.-]
- U771_09870: hemagglutination activity protein [K02196]
- U771_09865: heme ABC transporter permease [K02195]
- U771_09860: Heme exporter protein B [K02194]
- U771_09855: cytochrome C biogenesis protein CcmA [K02193; EC 7.6.2.5]
- U771_06435: permease [K07091]
- U771_06440: permease [K11720]
- U771_05625: lipopolysaccharide ABC transporter ATP-binding protein [K06861; EC 7.5.2.5]
- U771_13875: ABC transporter permease [K19341]
- U771_13870: copper ABC transporter ATP-binding protein [K19340]
- U771_29920: cell division protein FtsX [K09811]
- U771_29925: cell division protein FtsE [K09812]
- U771_02840: ATP-binding protein [K11085; EC 7.5.2.6]
- U771_23620: multidrug ABC transporter ATP-binding protein [K18893]
- U771_27575: peptidase [K12536]
- U771_17015: peptidase [K12536]
- U771_21105: macrolide ABC transporter ATP-binding protein [K05685; EC 7.6.2.-]
- U771_19435: cyclic peptide transporter [K06160]
- U771_05350: ABC transporter ATP-binding protein [K02471]

Compounds on the reference map, across all species:
Orthophosphate; L-Glutamate; D-Glucose; Heme; Manganese; Glycine; Zinc cation; L-Alanine; L-Lysine; L-Aspartate; Glutathione; Sulfate; L-Arginine; L-Glutamine; L-Serine; Copper; L-Ornithine; L-Phenylalanine; Urea; Nitrite; Sucrose; sn-Glycerol 3-phosphate; D-Fructose; Oligopeptide; Dipeptide; Choline; Glycerol; Biotin; D-Ribose; L-Leucine; Putrescine; L-Histidine; myo-Inositol; N-Acetyl-D-glucosamine; L-Proline; L-Amino acid; D-Mannose; Cobalt ion; D-Xylose; L-Valine; Cellobiose; L-Threonine; Maltose; Adenosine; Lactose; Nitrate; Taurine; Riboflavin; L-Arabinose; HCO3-; Nickel; Inosine; Uridine; Spermidine; Thiosulfate; Deoxyguanosine; D-Galacturonate; Lipopolysaccharide; Thiamine; Xylitol; Guanosine; Mannitol; L-Isoleucine; 5-Aminolevulinate; Pectate; Cytidine; Carnitine; L-Cystine; Raffinose; Erythritol; Deoxyuridine; Deoxyadenosine; Betaine; D-Sorbitol; D-Methionine; Phospholipid; Deoxycytidine; Choline sulfate; Cyclomaltodextrin; alpha,alpha-Trehalose; Orthophosphoric monoester; Hydroxyproline; Inositol 1-phosphate; 4-Trimethylammoniobutanoate; 4-Amino-5-hydroxymethyl-2-methylpyrimidine; Sodium cation; Cyanate; D-Allose; Phthalate; Xylobiose; Bacitracin; Chitobiose; Nopaline; D-Rhamnose; Xanthosine; Lipoprotein; Maltotriose; Maltodextrin; Oleandomycin; Isomaltotriose; Digalacturonate; 2-Aminoethylphosphonate; Galactose oligosaccharide; Methyl beta-D-galactoside; (E)-4-(Trimethylammonio)but-2-enoate; Octopine; Ciprofloxacin; Melibiose; Deoxyinosine; Vitamin B12; Fe(III)hydroxamate; Fe(III)dicitrate; Fe-enterobactin; Molybdate; Norfloxacin; Capsular polysaccharide; Lipo-oligosaccharide; Teichoic acid; Hemine; Sparfloxacin; Moxifloxacin; Polymyxin B; Colistin sulfate; Fe2+; Fe3+; Alkanesulfonate; Coelichelin; AI-2; Mannopine; Nickel(2+); N-Formyl-4-amino-5-aminomethyl-2-methylpyrimidine; alpha-1,5-L-Arabinobiose; alpha-1,5-L-Arabinotriose; alpha-1,5-L-Arabinotetraose; Aldotetraouronic acid; Tungstate; D-Galactofuranose; S-Methyl-L-cysteine; Maltotetraose
